# Cell wall organisation > cellulose > cellulose synthase complex (CSC) > CSC components > class-A endo-1,4-beta-glucanase (KOR)

Organism: Glycine max
Source: MapMan bin assignment (MapMan store resource 533)

Genes assigned to this bin (5):
- CEL12 (endo-1,4-beta-glucancase)
- LOC100793289 (endoglucanase 25)
- LOC100794019 (endoglucanase 25)
- LOC100804055 (endoglucanase 25)
- LOC100807040 (endoglucanase 12)

Identifier: 21.1.1.1.2
Parent bin: Cell wall organisation > cellulose > cellulose synthase complex (CSC) > CSC components
